# Galactose metabolism - Gavia stellata (red-throated loon)
KEGG pathway gste00052
Organism: Gavia stellata (red-throated loon) (Eukaryotes > Animals > Birds > other Neoaves)
Projected from a reference pathway through KEGG orthologs, so not all of it need apply to this organism.
Only part of this genome's gene assignments is listed here.
Class: Metabolism > Carbohydrate metabolism

Galactose degradation, Leloir pathway, galactose => alpha-D-glucose-1P (module M00632, partly present)
(1) D-Galactose <=> alpha-D-Galactose (R10619, EC 5.1.3.3). Catalysed by aldose 1-epimerase: GALM (104254738).
(2) alpha-D-Galactose => alpha-D-Galactose 1-phosphate. Reaction R01092.
(3) alpha-D-Galactose 1-phosphate + UDP-glucose <=> UDP-alpha-D-galactose + D-Glucose 1-phosphate. Reaction R00955.
(4) UDP-alpha-D-galactose <=> UDP-glucose. UDP-glucose <=> UDP-alpha-D-galactose (R00291, EC 5.1.3.2). Catalysed by UDP-glucose 4-epimerase: GALE (104264058).

Further reactions
- D-Galactose <=> Galactitol. D-Galactose + NADH + H+ <=> Galactitol + NAD+ (R01093, EC 1.1.1.21). Catalysed by aldehyde reductase: 104254677.
- D-Tagatose 6-phosphate <=> D-Tagatose 1,6-bisphosphate. D-Tagatose 6-phosphate + ATP <=> D-Tagatose 1,6-bisphosphate + ADP (R03236, EC 2.7.1.11). Catalysed by 6-phosphofructokinase 1: PFKP (104264610).
- D-Tagatose 6-phosphate <=> D-Tagatose 1,6-bisphosphate. CTP + D-Tagatose 6-phosphate <=> CDP + D-Tagatose 1,6-bisphosphate (R03237, EC 2.7.1.11). Catalysed by 6-phosphofructokinase 1: PFKP.
- D-Tagatose 6-phosphate <=> D-Tagatose 1,6-bisphosphate. UTP + D-Tagatose 6-phosphate <=> UDP + D-Tagatose 1,6-bisphosphate (R03238, EC 2.7.1.11). Catalysed by 6-phosphofructokinase 1: PFKP.
- D-Tagatose 6-phosphate <=> D-Tagatose 1,6-bisphosphate. ITP + D-Tagatose 6-phosphate <=> IDP + D-Tagatose 1,6-bisphosphate (R03239, EC 2.7.1.11). Catalysed by 6-phosphofructokinase 1: PFKP.
- D-Galactose <=> Galactitol. D-Galactose + NADPH + H+ <=> Galactitol + NADP+ (R01095, EC 1.1.1.21). Catalysed by aldehyde reductase: 104254677.
- UDP-alpha-D-galactose => Lactose. UDP-alpha-D-galactose + D-Glucose <=> UDP + Lactose (R00503, EC 2.4.1.22). Catalysed by beta-1,4-galactosyltransferase 1: B4GALT1 (104255114); beta-1,4-galactosyltransferase 2: B4GALT2 (104260758).
- Lactose => alpha-D-Glucose + D-Galactose. Lactose + H2O <=> alpha-D-Glucose + D-Galactose (R01678, EC 3.2.1.108, 3.2.1.23). Catalysed by lactase-phlorizin hydrolase: LCT (104255215); beta-galactosidase: GLB1 (104265002).
- alpha-D-Glucose <=> alpha-D-Glucose 6-phosphate. ATP + alpha-D-Glucose <=> ADP + alpha-D-Glucose 6-phosphate (R01786, EC 2.7.1.1). Catalysed by hexokinase: HK1 (104255278), 104259983, HKDC1 (104260732).
- alpha-D-Glucose 6-phosphate <=> alpha-D-Glucose. alpha-D-Glucose 6-phosphate + H2O <=> alpha-D-Glucose + Orthophosphate (R01788, EC 3.1.3.9). Catalysed by glucose-6-phosphatase: G6PC1 (104258712).
- alpha-D-Galactosyl-(1->3)-1D-myo-inositol <=> D-Galactose + myo-Inositol. alpha-D-Galactosyl-(1->3)-1D-myo-inositol + H2O <=> myo-Inositol + D-Galactose (R01194, EC 3.2.1.22). Catalysed by alpha-galactosidase: GLA (104259943).
- Raffinose => Sucrose. Raffinose + H2O <=> D-Galactose + Sucrose (R01103, EC 3.2.1.22). Catalysed by alpha-galactosidase: GLA.
- Sucrose => D-Glucose + D-Fructose. Sucrose + H2O <=> D-Fructose + D-Glucose (R00801, EC 3.2.1.20). Catalysed by alpha-glucosidase: 104261902; neutral alpha-glucosidase C: GANC (104263027).
- Melibiose => D-Galactose + D-Glucose. Melibiose + H2O <=> D-Galactose + D-Glucose (R01101, EC 3.2.1.22). Catalysed by alpha-galactosidase: GLA.
- Stachyose => D-Galactose + Raffinose. Stachyose + H2O <=> Raffinose + D-Galactose (R03634, EC 3.2.1.22). Catalysed by alpha-galactosidase: GLA.
- D-Gal alpha 1->6D-Gal alpha 1->6D-Glucose => Melibiose + D-Galactose. D-Gal alpha 1->6D-Gal alpha 1->6D-Glucose + H2O <=> D-Galactose + Melibiose (R05549, EC 3.2.1.22). Catalysed by alpha-galactosidase: GLA.
- D-Glucose 1-phosphate <=> UDP-glucose. UTP + D-Glucose 1-phosphate <=> Diphosphate + UDP-glucose (R00289, EC 2.7.7.9). Catalysed by UTP--glucose-1-phosphate uridylyltransferase: UGP2 (104251585).
- D-Glucose 1-phosphate <=> alpha-D-Glucose 6-phosphate (R00959, EC 5.4.2.2). Catalysed by phosphoglucomutase: PGM1 (104256316).
- 3-beta-D-Galactosyl-sn-glycerol <=> Glycerol + D-Galactose. 3-beta-D-Galactosyl-sn-glycerol + H2O <=> D-Galactose + Glycerol (R01104, EC 3.2.1.22). Catalysed by alpha-galactosidase: GLA.
- Epimelibiose <=> D-Mannose + D-Galactose. Epimelibiose + H2O <=> D-Mannose + D-Galactose (R01329, EC 3.2.1.22). Catalysed by alpha-galactosidase: GLA.
- Melibiitol <=> D-Sorbitol + D-Galactose. Melibiitol + H2O <=> D-Sorbitol + D-Galactose (R02926, EC 3.2.1.22). Catalysed by alpha-galactosidase: GLA.
